Pathogenic Escherichia coli infection - Colobus angolensis palliatus (Angola colobus)
KEGG pathway cang05130
Organism: Colobus angolensis palliatus (Angola colobus) (Eukaryotes > Animals > Mammals > Primates)
Derived from the reference map by orthology, which does not show that the pathway is active here.
Class: Human Diseases > Infectious disease: bacterial

Enteropathogenic E. coli (EPEC) and enterohemorrhagic E. coli (EHEC) are closely related pathogenic strains of Escherichia coli. The hallmark of EPEC/EHEC infections is induction of attaching and effacing (A/E) lesions that damage intestinal epithelial cells. The capacity to form A/E lesions is encoded mainly by the locus of enterocyte effacement (LEE) pathogenicity island. Tir, Map, EspF, EspG are known LEE-encoded effector proteins secreted via the type III secretion system, which is also LEE-encoded, into the host cell. EPEC and EHEC Tir's link the extracellular bacterium to the cell cytoskeleton. Map and EspF are involved in mitochondrion membrane permeabilization. EspG interacts with tubulins and stimulates microtubule destabilization. LEE-encoded adhesin or intimin (Eae) is exported via the general secretory pathway to the periplasm, where it is inserted into the outer membrane. In addition to Tir, two potential host cell-carried intimin receptors, beta1 integrin (ITGB1) and nucleolin (NCL), have so far been identified. The distinguishing feature of EHEC is the elaboration of Shiga-like toxin (Stx). Stx cleaves ribosomal RNA, thereby disrupting protein synthesis and killing the intoxicated epithelial or endothelial cells.

## Interactions and regulation (reference wiring, genes placed by orthology)
  105509184 [IGH] group (105509184 [IGH], 105525086 [IGH], 105525098 [IGH], 105525110 [IGH], 105525116 [IGH]) activates FCGR2A.
  FCGR2A indirectly activates RAC1/105514391 [RAC1].
  RAC1/105514391 [RAC1] activates the complex of WASF1/WASF2/WASF3 + ABI1 + NCKAP1L/NCKAP1 + CYFIP1/CYFIP2 + BRK1.
  SRC activates FCGR2A by phosphorylation.
  CYTH3 group (CYTH3, CYTH2, CYTH1, CYTH4) activates ARF6.
  ARF6 activates ARF1 group (ARF1, 105507601 [ARF1_2], 105508930 [ARF1_2], 105517247 [ARF1_2]).
  ARF1 group activates the complex of WASF1/WASF2/WASF3 + ABI1 + NCKAP1L/NCKAP1 + CYFIP1/CYFIP2 + BRK1.
  ARHGEF1 activates RHOC/RHOA and CDC42.
  CDC42 indirectly activates ACTB/ACTG1/105527739 [ACTB_G1].
  RHOC/RHOA indirectly activates ACTB/ACTG1/105527739 [ACTB_G1].
  WASF1/WASF2/WASF3 activates ACTR2 group (ACTR2, ACTR3, ACTR3B, ARPC5L, ARPC5, ARPC3, ARPC1B, ARPC1A, ARPC2, 105527529 [ARPC3], 105500666 [ARPC1A_B]).
  ACTR2 group activates ACTB/ACTG1/105527739 [ACTB_G1].
  MYO1A group (MYO1A, MYO1H, MYO1B, MYO1D, MYO1E, MYO1G, MYO1F, MYO1C, MYO5A, MYO5C, MYO5B, MYO6, MYO10, MYH14, MYH10, MYH9, 105521724 [MYH9s]) binds ACTB/ACTG1/105527739 [ACTB_G1].
  RAC1/105514391 [RAC1] activates WASF2.
  WASF2 activates ACTR2 group.
  F2 activates LPAR1 group (LPAR1, LPAR2, LPAR4, LPAR5, F2R).
  LPAR1 group activates GNA12/GNA13/105522480 [GNA12].
  GNA12/GNA13/105522480 [GNA12] activates ARHGEF1/ARHGEF11/ARHGEF12.
  ARHGEF1/ARHGEF11/ARHGEF12 activates RHOC/RHOA.
  RHOC/RHOA activates ROCK1/ROCK2.
  1-Acyl-sn-glycerol 3-phosphate activates LPAR1 group.
  NHERF1 activates EZR.
  EZR indirectly activates RHOC/RHOA.
  TUBA4A group (TUBA4A, TUBA1C, TUBA8, TUBAL3, 105507633 [TUBA], 105507635 [TUBA], 105527496 [TUBA]) inhibits ARHGEF2.
  ARHGEF2 activates RHOC/RHOA.
  CDC42 activates WASL.
  WASL activates ACTR2 group.
  TUBB1 group (TUBB1, TUBB6, TUBB4A, TUBB, 105501863 [TUBB], 105507167 [TUBB], 105508947 [TUBB], 105516962 [TUBB], 105519024 [TUBB], 105522676 [TUBB], 105526783 [TUBB]) inhibits ARHGEF2.
  IL1B activates IL1R1.
  IL1R1 activates the complex of MYD88 + TIRAP.
  PTPN6/PTPN11 inhibits TRAF6.
  TRAF6 activates the complex of TAB1/TAB2/TAB3 + MAP3K7.
  The complex of TAB1/TAB2/TAB3 + MAP3K7 activates the complex of IKBKB + CHUK + IKBKG by phosphorylation.
  The complex of TAB1/TAB2/TAB3 + MAP3K7 indirectly activates MAPK3/MAPK1, MAPK8/MAPK10/MAPK9 and MAPK11 group (MAPK11, MAPK12, MAPK14, MAPK13).
  The complex of IKBKB + CHUK + IKBKG phosphorylates NFKBIA/NFKBIB.
  NFKBIA/NFKBIB dissociates from the complex of RELA + NFKB1.
  The complex of RELA + NFKB1 induces expression of TNF, IL1B, IL6 and CXCL8.
  MAPK8/MAPK10/MAPK9 activates FOS/JUN by phosphorylation.
  FOS/JUN induces expression of TNF, IL1B, IL6 and CXCL8.
  MAPK3/MAPK1 activates FOS/JUN by phosphorylation.
  MAPK11 group activates FOS/JUN by phosphorylation.
  NCK1 activates WIPF2/WIPF1/WIPF3.
  WIPF2/WIPF1/WIPF3 activates WASL.
  Lipopolysaccharide activates TLR4.
  TLR4 activates the complex of MYD88 + TIRAP.
  TLR5 activates MYD88.
  MYD88 activates IRAK1/IRAK4.
  IRAK1/IRAK4 activates TRAF6.
  RPS3 activates RELA.
  TNF activates TNFRSF1A.
  TNFRSF1A activates TRADD and the complex of FADD + TRADD.
  TRADD activates TRAF2.
  TRAF2 activates RIPK1.
  RIPK1 activates the complex of TAB1/TAB2/TAB3 + MAP3K7.
  The complex of FADD + TRADD activates CASP8.
  CASP8 activates CASP3 and CASP7.
  GAPDH/105506854 [GAPDH]/105521917 [GAPDH] activates TRAF2.
  TNFSF10 activates TNFRSF10A/TNFRSF10B.
  TNFRSF10A/TNFRSF10B activates FADD.
  FADD activates CASP8.
  FASLG activates FAS.
  FAS activates FADD.
  TMBIM6 inhibits BAK1 and BAX.
  BAX indirectly activates 105509147 [CYC] group (105509147 [CYC], 105509351 [CYC], 105516629 [CYC], 105521896 [CYC]).
  105509147 [CYC] group activates CASP9.
  CASP9 activates CASP3 and CASP7.
  BAK1 indirectly activates 105509147 [CYC] group.
  ABCF2 indirectly inhibits CASP9.
  NAIP activates NLRP4.
  NLRP4 activates the complex of PYCARD + CASP5/105500957 [CASP1]/105501187 [CASP1].
  NLRP3 activates the complex of PYCARD + CASP5/105500957 [CASP1]/105501187 [CASP1].
  Lipopolysaccharide activates CASP4.
  CASP4 activates CASP5/105500957 [CASP1]/105501187 [CASP1].
  CASP5/105500957 [CASP1]/105501187 [CASP1] activates IL18 and IL1B.

## Genes
  105506854: glyceraldehyde-3-phosphate dehydrogenase isoform X1 [K00134; EC 1.2.1.12]
  GAPDH (105518746): LOW QUALITY PROTEIN: glyceraldehyde-3-phosphate dehydrogenase [K00134; EC 1.2.1.12]
  105521917: glyceraldehyde-3-phosphate dehydrogenase-like isoform X1 [K00134; EC 1.2.1.12]
  F2 (105527120): prothrombin [K01313; EC 3.4.21.5]
  CASP5 (105500956): caspase-5 isoform X1 [K01370; EC 3.4.22.36]
  105500957: caspase-1-like [K01370; EC 3.4.22.36]
  105501187: LOW QUALITY PROTEIN: caspase-1-like [K01370; EC 3.4.22.36]
  BAX (105514789): apoptosis regulator BAX isoform X1 [K02159]
  CASP3 (105524344): caspase-3 [K02187; EC 3.4.22.56]
  FADD (105512314): FAS-associated death domain protein [K02373]
  NFKB1 (105512675): nuclear factor NF-kappa-B p105 subunit [K02580]
  NFKBIB (105519218): NF-kappa-B inhibitor beta [K02581]
  RIPK1 (105507091): receptor-interacting serine/threonine-protein kinase 1 [K02861; EC 2.7.11.1]
  RPS3 (105511819): 40S ribosomal protein S3 isoform X1 [K02985]
  TNF (105513728): tumor necrosis factor [K03156]
  TNFRSF1A (105518659): tumor necrosis factor receptor superfamily member 1A [K03158]
  TRADD (105504584): tumor necrosis factor receptor type 1-associated DEATH domain protein [K03171]
  TRAF2 (105522700): TNF receptor-associated factor 2 isoform X1 [K03173; EC 2.3.2.27]
  TRAF6 (105510802): TNF receptor-associated factor 6 [K03175; EC 2.3.2.27]
  F2R (105524190): proteinase-activated receptor 1 [K03914]
  LPAR4 (105515608): lysophosphatidic acid receptor 4 [K04275]
  LPAR1 (105520723): lysophosphatidic acid receptor 1 isoform X1 [K04289]
  LPAR2 (105500383): lysophosphatidic acid receptor 2 [K04291]
  GNA12 (105522441): LOW QUALITY PROTEIN: guanine nucleotide-binding protein subunit alpha-12 [K04346]
  105522480: guanine nucleotide-binding protein subunit alpha homolog [K04346]
  MAPK3 (105505634): mitogen-activated protein kinase 3 isoform X1 [K04371; EC 2.7.11.24]
  MAPK1 (105515489): mitogen-activated protein kinase 1 [K04371; EC 2.7.11.24]
  FOS (105517139): proto-oncogene c-Fos isoform X1 [K04379]
  IL1R1 (105522167): interleukin-1 receptor type 1 [K04386]
  FASLG (105526354): tumor necrosis factor ligand superfamily member 6 isoform X1 [K04389]
  FAS (105515921): tumor necrosis factor receptor superfamily member 6 isoform X1 [K04390]
  RAC1 (105506322): ras-related C3 botulinum toxin substrate 1 [K04392]
  105514391: ras-related C3 botulinum toxin substrate 1-like [K04392]
  CDC42 (105505977): cell division control protein 42 homolog isoform X1 [K04393]
  CASP4 (105500954): caspase-4 isoform X1 [K04394; EC 3.4.22.57, 3.4.22.64]
  CASP7 (105501792): caspase-7 isoform X1 [K04397; EC 3.4.22.60]
  CASP8 (105517408): caspase-8 isoform X1 [K04398; EC 3.4.22.61]
  CASP9 (105510236): caspase-9 isoform X1 [K04399; EC 3.4.22.62]
  TAB1 (105527764): TGF-beta-activated kinase 1 and MAP3K7-binding protein 1 isoform X1 [K04403]
  TAB2 (105515555): TGF-beta-activated kinase 1 and MAP3K7-binding protein 2 [K04404]
  PAK1 (105509629): serine/threonine-protein kinase PAK 1 isoform X1 [K04409; EC 2.7.11.1]
  PAK2 (105525510): serine/threonine-protein kinase PAK 2 [K04410; EC 2.7.11.1]
  MAP3K7 (105511739): mitogen-activated protein kinase kinase kinase 7 isoform X1 [K04427; EC 2.7.11.25]
  MAPK8 (105517705): mitogen-activated protein kinase 8 [K04440; EC 2.7.11.24]
  MAPK10 (105518701): mitogen-activated protein kinase 10 isoform X1 [K04440; EC 2.7.11.24]
  MAPK9 (105519528): mitogen-activated protein kinase 9 isoform X1 [K04440; EC 2.7.11.24]
  MAPK11 (105511987): mitogen-activated protein kinase 11 [K04441; EC 2.7.11.24]
  MAPK12 (105512012): mitogen-activated protein kinase 12 [K04441; EC 2.7.11.24]
  MAPK14 (105514175): mitogen-activated protein kinase 14 isoform X1 [K04441; EC 2.7.11.24]
  MAPK13 (105514260): mitogen-activated protein kinase 13 [K04441; EC 2.7.11.24]
  JUN (105511418): transcription factor AP-1 [K04448]
  CHUK (105507149): inhibitor of nuclear factor kappa-B kinase subunit alpha [K04467; EC 2.7.11.10]
  RHOC (105505346): rho-related GTP-binding protein RhoC isoform X1 [K04513]
  RHOA (105509706): transforming protein RhoA isoform X1 [K04513]
  ROCK1 (105523045): rho-associated protein kinase 1 [K04514; EC 2.7.11.39]
  IL1B (105519632): interleukin-1 beta isoform X1 [K04519]
  GNA13 (105508914): guanine nucleotide-binding protein subunit alpha-13 [K04639]
  TNFSF10 (105510995): tumor necrosis factor ligand superfamily member 10 isoform X1 [K04721]
  TNFRSF10A (105510193): tumor necrosis factor receptor superfamily member 10A [K04722]
  TNFRSF10B (105510195): tumor necrosis factor receptor superfamily member 10B isoform X1 [K04722]
  MYD88 (105519819): myeloid differentiation primary response protein MyD88 isoform X1 [K04729]
  IRAK1 (105521650): interleukin-1 receptor-associated kinase 1 [K04730; EC 2.7.11.1]
  IRAK4 (105507588): interleukin-1 receptor-associated kinase 4 [K04733; EC 2.7.11.1]
  NFKBIA (105500419): NF-kappa-B inhibitor alpha [K04734]
  RELA (105512156): transcription factor p65 [K04735]
  TIRAP (105506482): toll-interleukin 1 receptor (TIR) domain-containing adaptor protein [K05403]
  IL6 (105513330): interleukin-6 isoform X1 [K05405]
  IL18 (105501023): interleukin 18 [K05482]
  BAIAP2 (105523894): brain-specific angiogenesis inhibitor 1-associated protein 2 isoform X1 [K05627]
  ACTB (105523205): actin beta/gamma 1 [K05692]
  ACTG1 (105524675): actin beta/gamma 1 [K05692]
  105527739: actin beta/gamma 1 [K05692]
  PTPN6 (105519073): tyrosine-protein phosphatase non-receptor type 6 isoform X1 [K05697; EC 3.1.3.48]
  TJP1 (105516908): tight junction protein 1 [K05701]
  FYN (105506747): tyrosine-protein kinase Fyn isoform X1 [K05703; EC 2.7.10.2]
  SRC (105502517): proto-oncogene tyrosine-protein kinase Src [K05704; EC 2.7.10.2]
  ITGB1 (105521847): integrin beta-1 [K05719]
  PAK3 (105518628): serine/threonine-protein kinase PAK 3 isoform X1 [K05733; EC 2.7.11.1]
  WASF2 (105521344): WAS protein family, member 2 [K05748]
  CYFIP1 (105512429): cytoplasmic FMR1 interacting protein [K05749]
  CYFIP2 (105515773): cytoplasmic FMR1 interacting protein [K05749]
  NCKAP1L (105503533): NCK-associated protein 1 [K05750]
  NCKAP1 (105522243): NCK-associated protein 1 [K05750]
  BRK1 (105519077): chromosome 3 open reading frame 10 [K05752]
  WASF1 (105519446): WAS protein family, member 1 [K05753]
  ARPC5L (105504102): LOW QUALITY PROTEIN: actin-related protein 2/3 complex subunit 5-like protein [K05754]
  ARPC5 (105506123): actin-related protein 2/3 complex subunit 5 isoform X1 [K05754]
  ARPC3 (105508248): actin-related protein 2/3 complex subunit 3 [K05756]
  105527529: actin-related protein 2/3 complex subunit 3 [K05756]
  105500666: actin-related protein 2/3 complex subunit 1A isoform X1 [K05757]
  ARPC1B (105513054): actin-related protein 2/3 complex subunit 1B [K05757]
  ARPC1A (105513115): actin-related protein 2/3 complex subunit 1A [K05757]
  ARPC2 (105504736): actin-related protein 2/3 complex subunit 2 isoform X1 [K05758]
  WASF3 (105523603): WAS protein family, member 3 [K06083]
  CLDN8 (105500794): claudin [K06087]
  CLDN17 (105500795): claudin [K06087]
  CLDN25 (105501044): claudin [K06087]
  CLDN3 (105503606): claudin [K06087]
  CLDN4 (105503614): claudin [K06087]
  CLDN10 (105505840): claudin [K06087]
  CLDN23 (105512370): claudin [K06087]
  CLDN19 (105513997): claudin [K06087]
  CLDN11 (105516718): claudin [K06087]
  CLDN14 (105517483): claudin [K06087]
  CLDN6 (105517626): claudin [K06087]
  CLDN9 (105517627): claudin [K06087]
  CLDN34 (105518064): claudin [K06087]
  CLDN20 (105519408): claudin [K06087]
  CLDN12 (105521867): claudin [K06087]
  CLDN18 (105523348): claudin [K06087]
  CLDN7 (105523595): claudin [K06087]
  CLDN5 (105523723): claudin [K06087]
  CLDN2 (105523744): claudin [K06087]
  CLDN24 (105524354): claudin [K06087]
  CLDN22 (105524357): claudin [K06087]
  CLDN15 (105524676): claudin [K06087]
  CLDN1 (105525836): claudin [K06087]
  CLDN16 (105525837): claudin [K06087]
  OCLN (105524161): occludin [K06088]
  CTTN (105503260): src substrate cortactin [K06106]
  HCLS1 (105518044): hematopoietic lineage cell-specific protein [K06106]
  ABCF2 (105511338): ATP-binding cassette, subfamily F, member 2 [K06185]
  FCGR2A (105519604): low affinity immunoglobulin gamma Fc region receptor II-a isoform X1 [K06472]
  ABL1 (105504013): tyrosine-protein kinase ABL1 isoform X1 [K06619; EC 2.7.10.2]
  105509184: putative V-set and immunoglobulin domain-containing-like protein IGHV4OR15-8 [K06856]
  105525086: putative V-set and immunoglobulin domain-containing-like protein IGHV4OR15-8 isoform X1 [K06856]
  105525098: putative V-set and immunoglobulin domain-containing-like protein IGHV4OR15-8 [K06856]
  105525110: uncharacterized protein LOC105525110 [K06856]
  105525116: uncharacterized protein LOC105525116 [K06856]
  IKBKB (105525125): inhibitor of nuclear factor kappa-B kinase subunit beta isoform X1 [K07209; EC 2.7.11.10]
  IKBKG (105527033): NF-kappa-B essential modulator [K07210]
  PTPN11 (105502317): tyrosine-protein phosphatase non-receptor type 11 [K07293; EC 3.1.3.48]
  NCK1 (105523355): NCK adaptor protein 1 [K07365]
  TUBA4A (105504700): tubulin alpha-4A chain isoform X1 [K07374]
  TUBA1C (105507630): tubulin alpha-1C chain isoform X1 [K07374]
  105507633: tubulin alpha-1B chain isoform X1 [K07374]
  105507635: tubulin alpha-1A chain isoform X1 [K07374]
  TUBA8 (105514344): tubulin alpha-8 chain [K07374]
  TUBAL3 (105522542): tubulin alpha chain-like 3 isoform X1 [K07374]
  105527496: tubulin alpha-3 chain-like [K07374]
  105501863: tubulin beta-3 chain isoform X1 [K07375]
  TUBB1 (105506397): tubulin beta-1 chain isoform X1 [K07375]
  105507167: tubulin beta-2A chain [K07375]
  TUBB6 (105507915): tubulin beta-6 chain isoform X1 [K07375]
  105508947: tubulin beta-8 chain isoform X1 [K07375]
  TUBB4A (105512889): tubulin beta-4A chain isoform X1 [K07375]
  TUBB (105513957): tubulin beta chain isoform X1 [K07375]
  105516962: tubulin beta-8 chain-like [K07375]
  105519024: LOW QUALITY PROTEIN: tubulin beta-8 chain-like [K07375]
  105522676: tubulin beta chain isoform X1 [K07375]
  105526783: tubulin beta-1 chain-like [K07375]
  ARHGEF12 (105501223): rho guanine nucleotide exchange factor 12 [K07532]
  105507813: ras-related protein Rab-1A-like [K07874]
  RAB1A (105514139): ras-related protein Rab-1A isoform X1 [K07874]
  105507601: ADP-ribosylation factor 1 isoform X1 [K07937]
  105508930: ADP-ribosylation factor 2-like [K07937]
  105517247: ADP-ribosylation factor 1-like isoform X1 [K07937]
  ARF1 (105524997): ADP-ribosylation factor 1 isoform X1 [K07937]
  ARF6 (105522395): ADP-ribosylation factor 6 [K07941]
  EZR (105519427): ezrin [K08007]
  LPAR5 (105518801): lysophosphatidic acid receptor 5 [K08390]
  105509147: cytochrome c-like [K08738]
  105509351: cytochrome c [K08738]
  105516629: cytochrome c-like [K08738]
  105521896: cytochrome c-like [K08738]
  CXCL8 (105501285): interleukin-8 [K10030]
  TLR4 (105517525): toll-like receptor 4 isoform X1 [K10160]
  TLR5 (105502820): toll-like receptor 5 [K10168]
  MYH14 (105514853): myosin heavy chain 9/10/11/14 [K10352]
  105521724: myosin heavy chain 9/10/11/14 [K10352]
  MYH10 (105523696): myosin heavy chain 9/10/11/14 [K10352]
  MYH9 (105527826): myosin heavy chain 9/10/11/14 [K10352]
  MYO1A (105500522): unconventional myosin-Ia isoform X1 [K10356]
  MYO1H (105507531): unconventional myosin-Ih [K10356]
  MYO1B (105507774): unconventional myosin-Ib isoform X1 [K10356]
  MYO1D (105508737): unconventional myosin-Id [K10356]
  MYO1E (105510610): unconventional myosin-Ie [K10356]
  MYO1G (105515086): unconventional myosin-Ig [K10356]
  MYO1F (105520918): unconventional myosin-If [K10356]
  MYO1C (105521900): unconventional myosin-Ic [K10356]
  MYO5A (105502227): unconventional myosin-Va isoform X1 [K10357]
  MYO5C (105502256): unconventional myosin-Vc [K10357]
  MYO5B (105502573): unconventional myosin-Vb [K10357]
  MYO6 (105512492): unconventional myosin-VI [K10358]
  NUCLEOLIN (105518876): nucleolin [K11294]
  ARHGEF1 (105507862): rho guanine nucleotide exchange factor 1 [K12330]
  ARHGEF11 (105502093): rho guanine nucleotide exchange factor 11 isoform X1 [K12331]
  MYO10 (105515634): myosin X [K12559]
  ARHGEF2 (105502127): rho guanine nucleotide exchange factor 2 [K12791]
  TAB3 (105504665): TAK1-binding protein 3 [K12793]
  PYCARD (105505708): apoptosis-associated speck-like protein containing a CARD [K12799]
  NLRP3 (105521525): NACHT, LRR and PYD domains-containing protein 3 isoform X1 [K12800]
  NAIP (105524158): baculoviral IAP repeat-containing protein 1 [K12807]
  NHERF1 (105509876): sodium/hydrogen exchange regulatory cofactor NHE-RF1 [K13365]
  SEC24C (105501993): protein transport protein Sec24C isoform X1 [K14007]
  SEC24B (105514407): protein transport protein Sec24B isoform X1 [K14007]
  SEC24D (105519360): protein transport protein Sec24D [K14007]
  SEC24A (105523808): protein transport protein Sec24A isoform X1 [K14007]
  BAK1 (105514219): bcl-2 homologous antagonist/killer isoform X1 [K14021]
  ACTR2 (105514255): actin-related protein 2 [K17260]
  ROCK2 (105525318): rho-associated protein kinase 2 isoform X1 [K17388; EC 2.7.11.39]
  CYTH3 (105506307): cytohesin-3 [K18441]
  CYTH2 (105514887): cytohesin-2 [K18441]
  CYTH1 (105521638): cytohesin-1 [K18441]
  CYTH4 (105527806): cytohesin-4 isoform X1 [K18441]
  ACTR3 (105508776): actin-related protein 3 isoform X1 [K18584]
  ACTR3B (105511357): actin-related protein 3B isoform X1 [K18584]
  WIPF2 (105503098): WAS/WASL-interacting protein family member 2 isoform X1 [K19475]
  WIPF1 (105513152): WAS/WASL-interacting protein family member 1 isoform X1 [K19475]
  WIPF3 (105520317): WAS/WASL-interacting protein family member 3 [K19475]
  BAIAP2L1 (105522458): brain-specific angiogenesis inhibitor 1-associated protein 2-like protein 1 [K20127]
  TMED10 (105517141): transmembrane emp24 domain-containing protein 10 isoform X1 [K20352]
  TMBIM6 (105507687): Bax inhibitor 1 [K21889]
  NLRP4 (105504847): NACHT, LRR and PYD domains-containing protein 4 [K22265]
  WASL (105518663): neural Wiskott-Aldrich syndrome protein [K23612]
  ABI1 (105501378): abl interactor 1 [K23649]
